DTDP-L-rhamnose biosynthesis in Hydrogenoanaerobacterium saccharovorans

Class: Carbohydrate biosynthesis. Proteins placed by automatic annotation (unreviewed entries).

Member: dTDP-4-dehydrorhamnose 3,5-epimerase (EC 5.1.3.13). Genes: SAMN05216180_2988 (A0A1H8EE73)
  dTDP-4-dehydro-6-deoxy-alpha-D-glucose = dTDP-4-dehydro-beta-L-rhamnose [RHEA:16969]
